Siroheme biosynthesis in Pseudoroseomonas cervicalis ATCC 49957

Class: Porphyrin-containing compound metabolism. Proteins placed by automatic annotation (unreviewed entries).

Other members. Genes: cysG (HMPREF0731_2410, D5RMU9), cobA (HMPREF0731_2785, D5RNX4)
